Pathway: Methane metabolism - Mesorhizobium onobrychidis
KEGG pathway moh00680
Organism: Mesorhizobium onobrychidis (Prokaryotes > Bacteria > Alphaproteobacteria > Mesorhizobium)
Genes are placed on KEGG's reference pathway by orthology. The organism may not use every step.
Class: Metabolism > Energy metabolism

Methane is metabolized principally by methanotrophs and methanogens in the global carbon cycle. Methanotrophs consume methane as the only source of carbon, while methanogens produce methane as a metabolic byproduct. Methylotrophs, which are microorganisms that can obtain energy for growth by oxidizing one-carbon compounds, such as methanol and methane, are situated between methanotrophs and methanogens. Methanogens can obtain energy for growth by converting a limited number of substrates to methane under anaerobic conditions. Three types of methanogenic pathways are known: CO2 to methane, methanol to methane, and acetate to methane. Methanogens use 2-mercaptoethanesulfonate (CoM; coenzyme M) as the terminal methyl carrier in methanogenesis and have four enzymes for CoM biosynthesis. Coenzyme B-Coenzyme M heterodisulfide reductase (Hdr), requiring for the final reaction steps of methanogenic pathway, is divided into two types: cytoplasmic HdrABC in most methanogens and membrane-bound HdrED in Methanosarcina species. In methanotrophs and methyltrophs methane is oxidized to form formaldehyde, which is at the diverging point for further oxidation to CO2 for energy source and assimilation for biosynthesis. There are three pathways that convert formaldehyde to C2 or C3 compounds: serine pathway, ribulose monophosphate pathway, and xylulose monophosphate pathway. The first two pathways are found in prokaryotes and the third is found in yeast. As a special case of methylotrophs, various amines can be used as carbon sources in trimethylamine metabolism.

Formaldehyde assimilation, ribulose monophosphate pathway (module M00345, complete in this genome):
Step 1: D-Ribulose 5-phosphate + Formaldehyde <=> D-arabino-Hex-3-ulose 6-phosphate (R05338, EC 4.1.2.43). Catalysed by 3-hexulose-6-phosphate synthase: IHQ72_14040.
Step 2: D-arabino-Hex-3-ulose 6-phosphate <=> D-Fructose 6-phosphate (R05339, EC 5.3.1.27). Catalysed by 6-phospho-3-hexuloisomerase: IHQ72_14045.
Step 3: D-Fructose 6-phosphate => D-Fructose 1,6-bisphosphate. ATP + D-Fructose 6-phosphate <=> ADP + D-Fructose 1,6-bisphosphate (R00756, EC 2.7.1.11). Catalysed by ATP-dependent phosphofructokinase / diphosphate-dependent phosphofructokinase: IHQ72_01525.
Step 4: D-Fructose 1,6-bisphosphate <=> D-Glyceraldehyde 3-phosphate. D-Fructose 1,6-bisphosphate <=> Glycerone phosphate + D-Glyceraldehyde 3-phosphate (R01068, EC 4.1.2.13). Catalysed by fructose-bisphosphate aldolase, class I: IHQ72_06545; fructose-bisphosphate aldolase, class II: IHQ72_13740, IHQ72_30720.

Further reactions:
* Glycine => L-Serine. 5,10-Methylenetetrahydrofolate + Glycine + H2O <=> Tetrahydrofolate + L-Serine (R00945, EC 2.1.2.1). Catalysed by glycine hydroxymethyltransferase: IHQ72_24350.
* D-Glycerate => 2-Phospho-D-glycerate. D-Glycerate + ATP <=> 2-Phospho-D-glycerate + ADP (R08572, EC 2.7.1.165). Catalysed by glycerate 2-kinase: IHQ72_01310.
* 2-Phospho-D-glycerate <=> Phosphoenolpyruvate. 2-Phospho-D-glycerate <=> Phosphoenolpyruvate + H2O (R00658, EC 4.2.1.11). Catalysed by enolase 1/2/3: eno (IHQ72_22170).
* Oxaloacetate => (S)-Malate. (S)-Malate + NAD+ <=> Oxaloacetate + NADH + H+ (R00342, EC 1.1.1.37). Catalysed by malate dehydrogenase: mdh (IHQ72_04450).
* (2R)-3-Sulfolactate => 3-Sulfopyruvate. (2R)-3-Sulfolactate + NAD+ <=> 3-Sulfopyruvate + NADH + H+ (R07136, EC 1.1.1.37). Catalysed by malate dehydrogenase: mdh.
* D-Fructose 1,6-bisphosphate => D-Fructose 6-phosphate. D-Fructose 1,6-bisphosphate + H2O <=> D-Fructose 6-phosphate + Orthophosphate (R00762, EC 3.1.3.11). Catalysed by fructose-1,6-bisphosphatase I: IHQ72_13755; fructose-1,6-bisphosphatase II / sedoheptulose-1,7-bisphosphatase: glpX (IHQ72_19605).
* Methanol => Formaldehyde. Methanol + 2 Ferricytochrome cL <=> Formaldehyde + 2 Ferrocytochrome cL + 2 H+ (R01146, EC 1.1.2.10). Catalysed by lanthanide-dependent methanol dehydrogenase: IHQ72_13665.
* L-Serine => 5,10-Methylenetetrahydromethanopterin. L-Serine + 5,6,7,8-Tetrahydromethanopterin <=> 5,10-Methylenetetrahydromethanopterin + Glycine + H2O (R09099, EC 2.1.2.1). Catalysed by glycine hydroxymethyltransferase: IHQ72_24350.
* Formate => CO2. Formate + NAD+ <=> H+ + CO2 + NADH (R00519, EC 1.17.1.9). Catalysed by formate dehydrogenase: IHQ72_15815; formate dehydrogenase major subunit: fdhF (IHQ72_00525), fdnG (IHQ72_10680); formate dehydrogenase iron-sulfur subunit: IHQ72_00520, fdxH (IHQ72_10675); formate dehydrogenase subunit delta: IHQ72_00535; formate dehydrogenase subunit gamma: IHQ72_00515, IHQ72_10670.
* S-(Hydroxymethyl)glutathione => S-Formylglutathione. S-(Hydroxymethyl)glutathione + NAD+ <=> S-Formylglutathione + NADH + H+ (R06983, EC 1.1.1.284). Catalysed by S-(hydroxymethyl)glutathione dehydrogenase / alcohol dehydrogenase: IHQ72_19760.
* Methylamine => N-Methyl-L-glutamate. Methylamine + L-Glutamate <=> Ammonia + N-Methyl-L-glutamate (R01586, EC 2.1.1.21). Catalysed by methylamine---glutamate N-methyltransferase subunit A: IHQ72_30460; methylamine---glutamate N-methyltransferase subunit B: IHQ72_30465; methylamine---glutamate N-methyltransferase subunit C: IHQ72_30470.
* Trimethylamine => Trimethylamine N-oxide. Trimethylamine + NADPH + H+ + Oxygen <=> Trimethylamine N-oxide + NADP+ + H2O (R05623, EC 1.14.13.148). Catalysed by trimethylamine monooxygenase: IHQ72_30420.
* Trimethylamine N-oxide => Dimethylamine. Trimethylamine N-oxide <=> Dimethylamine + Formaldehyde (R02512, EC 4.1.2.32). Catalysed by trimethylamine-oxide aldolase: IHQ72_30500.

Compounds on the reference map, across all species:
CO2; Pyruvate; Acetyl-CoA; Acetate; Oxaloacetate; Glycine; Glyoxylate; Formate; L-Serine; Formaldehyde; Phosphoenolpyruvate; L-Tyrosine; D-Fructose 6-phosphate; Tetrahydrofolate; Glycerone phosphate; D-Glyceraldehyde 3-phosphate; Methanol; 5,10-Methylenetetrahydrofolate; (S)-Malate; Hydroxypyruvate; Glycerone; 3-Phospho-D-glycerate; D-Ribulose 5-phosphate; Methylamine; Acetyl phosphate; D-Xylulose 5-phosphate; CO; D-Glycerate; 2-Oxoadipate; D-Fructose 1,6-bisphosphate; Tyramine; Dimethylamine; Trimethylamine; Sulfoacetaldehyde; 2-Phospho-D-glycerate; Methanofuran; Coenzyme F420; Formylmethanofuran; O-Phospho-L-serine; S-Formylglutathione; N-Methyl-L-glutamate; Reduced coenzyme F420; Trimethylamine N-oxide; 5,6,7,8-Tetrahydromethanopterin; 5-Formyl-5,6,7,8-tetrahydromethanopterin; Methane; 3-Phosphonooxypyruvate; Coenzyme M; 2-(Methylthio)ethanesulfonate; 5,10-Methenyltetrahydromethanopterin; L-Malyl-CoA; 5,10-Methylenetetrahydromethanopterin; 5-Methyl-5,6,7,8-tetrahydromethanopterin; Coenzyme B; 5-Amino-6-(1-D-ribitylamino)uracil; Coenzyme M 7-mercaptoheptanoylthreonine-phosphate heterodisulfide; 3-Sulfopyruvate; D-arabino-Hex-3-ulose 6-phosphate; (2R)-O-Phospho-3-sulfolactate; (2R)-3-Sulfolactate; S-(Hydroxymethyl)glutathione; (R)-(Homo)2-citrate; 2-Oxopimelate; 2-Oxosuberate; 7-Oxoheptanoic acid; 7-Mercaptoheptanoic acid; 7-Mercaptoheptanoylthreonine; (-)-threo-Iso(homo)2-citrate; (R)-(Homo)3-citrate; (-)-threo-Iso(homo)3-citrate; 5-Methyl-H4SPT; Tetrahydrosarcinapterin; Coenzyme F420-3; Coenzyme F420-1; Coenzyme F420-0; 7,8-Didemethyl-8-hydroxy-5-deazariboflavin; (2S)-Lactyl-2-diphospho-5'-guanosine; (2S)-2-Phospholactate; cis-(Homo)2-aconitate; cis-(Homo)3-aconitate; gamma-Glutamyltyramine; (5-Formylfuran-3-yl)methyl phosphate; [5-(Aminomethyl)furan-3-yl]methyl phosphate; [5-(Aminomethyl)furan-3-yl]methyl diphosphate; (4-{4-[2-(gamma-L-Glutamylamino)ethyl]phenoxymethyl}furan-2-yl)methanamine; 5-Amino-5-(4-hydroxybenzyl)-6-(D-ribitylimino)-5,6-dihydrouracil; Dehydro coenzyme F420-0; Enolpyruvoyl-2-diphospho-5'-guanosine

Modules complete in this genome:
* Serine biosynthesis, glycerate-3P => serine (M00020)
* Formaldehyde assimilation, ribulose monophosphate pathway (M00345)

Related pathways:
* Glycolysis / Gluconeogenesis; Pentose phosphate pathway; Glycine, serine and threonine metabolism; Lysine biosynthesis; Glyoxylate and dicarboxylate metabolism; Other carbon fixation pathways; Riboflavin metabolism; Folate biosynthesis; Nitrogen metabolism; Sulfur metabolism
